Pathway: beta-Alanine metabolism - Geobacillus icigianus
KEGG pathway gic00410
Organism: Geobacillus icigianus (Prokaryotes > Bacteria > Bacilli > Geobacillus)
The steps and any description are KEGG's general ones. This genome's genes are matched to them by orthology.
Only part of this genome's gene assignments is listed here.
Class: Metabolism > Metabolism of other amino acids

Reactions:
* beta-Alanine => Pantothenate. ATP + (R)-Pantoate + beta-Alanine <=> AMP + Diphosphate + Pantothenate (R02473, EC 6.3.2.1). Catalysed by pantoate--beta-alanine ligase: panC (ACPVTF_11245).
* L-Aspartate => beta-Alanine. L-Aspartate <=> beta-Alanine + CO2 (R00489, EC 4.1.1.11). Catalysed by aspartate 1-decarboxylase: panD (ACPVTF_11240).
